# Cell cycle organisation > mitosis and meiosis > sister chromatid separation > cohesin regulator complex > mitotic-specific Kleisin-type component SCC1

Organism: Aquilegia oxysepala
Source: MapMan bin assignment (PLAZA 5.0)

Genes assigned to this bin (4):
Aqoxy1G00187 Aqoxy2G04168 Aqoxy3G00783 Aqoxy5G03473

Identifier: 13.3.4.1.3
Parent bin: Cell cycle organisation > mitosis and meiosis > sister chromatid separation > cohesin regulator complex
